# Lipid metabolism > sphingolipid metabolism > complex sphingolipid biosynthesis

Organism: Glycine max
Source: MapMan bin assignment (MapMan store resource 533)

Lipid metabolism > sphingolipid metabolism > complex sphingolipid biosynthesis > ceramide glucosyltransferase (GCS) (4):
LOC100783706 LOC100785705 LOC100800015 LOC100817409

Lipid metabolism > sphingolipid metabolism > complex sphingolipid biosynthesis > sphingolipid fatty acid 2-hydroxylase (FAH) (4):
- LOC100783704 (dihydroceramide fatty acyl 2-hydroxylase FAH2)
- LOC100784159 (dihydroceramide fatty acyl 2-hydroxylase FAH1)
- LOC100801061 (dihydroceramide fatty acyl 2-hydroxylase FAH2)
- LOC100820263 (dihydroceramide fatty acyl 2-hydroxylase FAH1)

Lipid metabolism > sphingolipid metabolism > complex sphingolipid biosynthesis > glycosylinositol phosphorylceramide (GIPC) biosynthesis (14):
LOC100814250, LOC100801213, LOC100815011, LOC100800761, LOC100789310, LOC100797212, LOC100810905, LOC100776313, glyma.10g164500, LOC100813990, LOC100790409, LOC100797004, LOC100781217, LOC100781422

Identifier: 5.4.3
Parent bin: Lipid metabolism > sphingolipid metabolism
Child terms with annotated genes: Lipid metabolism > sphingolipid metabolism > complex sphingolipid biosynthesis > ceramide glucosyltransferase (GCS) (4); Lipid metabolism > sphingolipid metabolism > complex sphingolipid biosynthesis > sphingolipid fatty acid 2-hydroxylase (FAH) (4); Lipid metabolism > sphingolipid metabolism > complex sphingolipid biosynthesis > glycosylinositol phosphorylceramide (GIPC) biosynthesis (14)
